Organism: Methanosphaera cuniculi. Proteins placed by automatic annotation (unreviewed entries).

Member: archaetidylinositol phosphate synthase (EC 2.7.8.39). Genes: ASJ82_00550 (A0A2A2HD16)
  CDP-2,3-bis-O-(phytanyl)-sn-glycerol + 1D-myo-inositol 3-phosphate = saturated 1-archaetidyl-1D-myo-inositol 3-phosphate + CMP + H(+) [RHEA:36823]

Pathway: phospholipid metabolism (lipid metabolism) in Methanosphaera cuniculi.
